Gluconeogenesis in Marinobacter persicus

Class: Carbohydrate biosynthesis. Proteins placed by automatic annotation (unreviewed entries).

Member: pyruvate, water dikinase (EC 2.7.9.2). Genes: SAMN05216429_103241 (A0A1I3SB21)
  pyruvate + ATP + H2O = phosphoenolpyruvate + AMP + phosphate + 2 H(+) [RHEA:11364]
Member: glucose-6-phosphate isomerase (EC 5.3.1.9). Genes: pgi (SAMN05216429_11333, A0A1I3Y0C7)
  alpha-D-glucose 6-phosphate = beta-D-fructose 6-phosphate [RHEA:11816]
Member: triose-phosphate isomerase (EC 5.3.1.1). Genes: tpiA (SAMN05216429_102261, A0A1I3R5Z7)
  D-glyceraldehyde 3-phosphate = dihydroxyacetone phosphate [RHEA:18585]
Member: phosphoenolpyruvate carboxykinase (ATP) (EC 4.1.1.49). Genes: pckA (SAMN05216429_112111, A0A1I3XSB9)
  oxaloacetate + ATP = phosphoenolpyruvate + ADP + CO2 [RHEA:18617]
